RNA polymerase - Olsenella uli
KEGG pathway ols03020
Organism: Olsenella uli (Prokaryotes > Bacteria > Actinomycetota > Olsenella)
The steps and any description are KEGG's general ones. This genome's genes are matched to them by orthology.
Class: Genetic Information Processing > Transcription

## Genes
- Olsu_1620: DNA-directed RNA polymerase subunit beta [K03043; EC 2.7.7.6]
- Olsu_1619: DNA-directed RNA polymerase subunit beta' [K03046; EC 2.7.7.6]
- Olsu_1581: DNA-directed RNA polymerase subunit alpha [K03040; EC 2.7.7.6]
- Olsu_0985: RNA polymerase Rpb6 [K03060; EC 2.7.7.6]
